AGORA2 Peptoniphilus obesi ph1: Peptide metabolism
Organism: Peptoniphilus obesi ph1
18 reactions and 4 genes.
Reactions are grouped by the subsystem they have in other AGORA2 strains.

reaction | equation | compartment | EC | gene rule | PMID
Hydrolysis of L-alanyl-L-aspartate | L-alanyl-L-aspartate + Water <-> L-alanine + L-aspartate | cytoplasm | 3.4.11.23 | HGPB_RS01295 or HGPB_RS04265 or HGPB_RS02420 or HGPB_RS02830 | -
Hydrolysis of L-alanyl-L-glutamine | L-alanyl-L-glutamine + Water <-> L-alanine + L-glutamine | cytoplasm | 3.4.11.23 | HGPB_RS01295 or HGPB_RS02420 or HGPB_RS04265 or HGPB_RS02830 | -
Hydrolysis of L-alanyl-L-glutamate | L-alanyl-L-glutamate + Water <-> L-alanine + L-glutamate | cytoplasm | 3.4.11.23 | HGPB_RS01295 or HGPB_RS04265 or HGPB_RS02420 or HGPB_RS02830 | -
Hydrolysis of L-alanylglycine | L-alanylglycine + Water <-> L-alanine + Glycine | cytoplasm | 3.4.11.23 | HGPB_RS01295 or HGPB_RS04265 or HGPB_RS02420 or HGPB_RS02830 | -
Hydrolysis of L-alanyl-L-histidine | L-alanyl-L-histidine + Water <-> L-alanine + L-histidine | cytoplasm | 3.4.11.23 | HGPB_RS01295 or HGPB_RS02420 or HGPB_RS04265 or HGPB_RS02830 | -
Hydrolysis of L-alanyl-L-leucine | L-alanyl-L-leucine + Water <-> L-alanine + L-leucine | cytoplasm | 3.4.11.23 | HGPB_RS01295 or HGPB_RS02420 or HGPB_RS04265 or HGPB_RS02830 | -
Hydrolysis of L-alanyl-L-threonine | L-alanyl-L-threonine + Water <-> L-alanine + L-threonine | cytoplasm | 3.4.11.23 | HGPB_RS01295 or HGPB_RS04265 or HGPB_RS02420 or HGPB_RS02830 | -
Hydrolysis of L-methionyl-L-alanine | Water + L-methionyl-L-alanine <-> L-alanine + L-methionine | cytoplasm | 3.4.11.23 | HGPB_RS01295 or HGPB_RS04265 or HGPB_RS02420 or HGPB_RS02830 | -
Hydrolysis of Glycyl-L-methionine | Glycyl-L-methionine + Water <-> Glycine + L-methionine | cytoplasm | 3.4.11.23 | HGPB_RS01295 or HGPB_RS04265 or HGPB_RS02420 or HGPB_RS02830 | -
Hydrolysis of Glycyl-L-asparagine | Glycyl-L-asparagine + Water <-> L-asparagine + Glycine | cytoplasm | 3.4.11.23 | HGPB_RS01295 or HGPB_RS02420 or HGPB_RS04265 or HGPB_RS02830 | -
Hydrolysis of Glycyl-L-aspartate | Glycyl-L-aspartate + Water <-> L-aspartate + Glycine | cytoplasm | 3.4.11.23 | HGPB_RS01295 or HGPB_RS02420 or HGPB_RS04265 or HGPB_RS02830 | -
Hydrolysis of Glycyl-L-glutamine | Glycyl-L-glutamine + Water <-> L-glutamine + Glycine | cytoplasm | 3.4.11.23 | HGPB_RS01295 or HGPB_RS02420 or HGPB_RS04265 or HGPB_RS02830 | -
Hydrolysis of Glycyl-L-glutamate | Glycyl-L-glutamate + Water <-> L-glutamate + Glycine | cytoplasm | 3.4.11.23 | HGPB_RS01295 or HGPB_RS04265 or HGPB_RS02420 or HGPB_RS02830 | -
Hydrolysis of Glycylleucine | Glycylleucine + Water <-> Glycine + L-leucine | cytoplasm | 3.4.11.2 | HGPB_RS01295 or HGPB_RS04265 or HGPB_RS02420 or HGPB_RS02830 | -
Hydrolysis of Glycylphenylalanine | Glycylphenylalanine + Water <-> Glycine + L-phenylalanine | cytoplasm | 3.4.11.2 | HGPB_RS01295 or HGPB_RS02420 or HGPB_RS04265 or HGPB_RS02830 | -
Hydrolysis of Prolylglycine | Glycylproline + Water <-> Glycine + L-proline | cytoplasm | 3.4.13.18 | HGPB_RS01295 or HGPB_RS02420 or HGPB_RS04265 or HGPB_RS02830 | -
Hydrolysis of Glycyl-L-tyrosine | Glycyl-L-tyrosine + Water <-> Glycine + L-tyrosine | cytoplasm | 3.4.11.23 | HGPB_RS01295 or HGPB_RS04265 or HGPB_RS02420 or HGPB_RS02830 | -
Gly-Cys aminopeptidase | Gly-Cys + Water -> L-cysteine + Glycine | cytoplasm | - | HGPB_RS01295 or HGPB_RS02420 or HGPB_RS04265 or HGPB_RS02830 | -